A KEGG organism pathway
Organism: Bordetella hinzii (Prokaryotes > Bacteria > Betaproteobacteria > Bordetella)
Genes are placed on KEGG's reference pathway by orthology. The organism may not use every step.

Genes:
* ACR54_00060: preprotein translocase subunit SecY [K03076]
* ACR54_00011: preprotein translocase subunit SecE [K03073]
* secG (ACR54_01102): Protein-export membrane protein SecG [K03075]
* ACR54_01477: preprotein translocase subunit SecD [K03072]
* ACR54_01476: preprotein translocase subunit SecF [K03074]
* ACR54_01478: preprotein translocase subunit YajC [K03210]
* yidC (ACR54_04619): Membrane protein insertase YidC [K03217]
* ACR54_02041: preprotein translocase subunit SecA [K03070; EC 7.4.2.8]
* ACR54_03931: preprotein translocase subunit SecA [K03070; EC 7.4.2.8]
* secB (ACR54_00294): Protein-export protein SecB [K03071]
* ffh (ACR54_00449): Signal recognition particle protein [K03106; EC 3.6.5.4]
* ftsY (ACR54_00771): Signal recognition particle receptor FtsY [K03110]
* tatA (ACR54_04501): Sec-independent protein translocase protein TatA [K03116]
* tatB (ACR54_04502): Sec-independent protein translocase protein TatB [K03117]
* tatC (ACR54_04503): Sec-independent protein translocase protein TatC [K03118]
* lepB (ACR54_03291): Signal peptidase I [K03100; EC 3.4.21.89]
* lspA (ACR54_01907): Lipoprotein signal peptidase [K03101; EC 3.4.23.36]

Name of this pathway: Protein export - Bordetella hinzii
KEGG pathway bhz03060
Class: Genetic Information Processing > Folding, sorting and degradation

The protein export is the active transport of proteins from the cytoplasm to the exterior of the cell, or to the periplasmic compartment in Gram-negative bacteria. The sec dependent pathway is the general protein export system that transports newly synthesized proteins into or across the cell membrane. The translocation channel is formed from a conserved trimeric membrane protein complex, called the Sec61/SecY complex. The twin-arginine translocation (Tat) pathway is another protein transport system that transports folded proteins in bacteria, archaea, and chloroplasts. Many Tat systems comprise three functionally different membrane proteins, TatA, TatB, and TatC, but TatA and TatE seem to have overlapping functions, with TatA having by far the more important role.
